L-asparagine degradation I

Organism: Ananas comosus
Source: PineappleCyc enzyme list, placed on PMN pathways by enzyme name (computationally predicted pathway/genome database)

Reactions in order:
1. L-asparagine + H2O => L-aspartate + ammonium (EC 3.5.1.38, 3.5.1.1; ASPARAGHYD-RXN; location: periplasm (sensu Gram-negative Bacteria), cytosol)
   enzyme: asparaginase, encoded by Aco014001, Aco025579, Aco009296
   enzyme: L-asparaginase, encoded by Aco017952

Genes (4): Aco014001, Aco017952, Aco025579, Aco009296

Identifier: ASPARAGINE-DEG1-PWY
Pathway class: L-asparagine Degradation
Evidence in the reference record: experimental

Summary (from the reference record of this pathway):
Asparagine is the first amino acid discovered in plants. It is the major nitrogen transport and storage compound. In plants, asparagine is further metabolized in two routes, via asparaginase (see asparagine degradation I) or asparagine aminotransferase (see asparagine degradation II). Studies in pea suggested that the predominant route differs in different tissues. The asparaginase pathway predominates in seeds, whereas the aminotransferase pathway predominates in leaves. In the asparaginase pathway, as depicted here, asparagine is deaminated to release aspartate and ammonia. The liberated ammonia is reassimilated and utilized in synthesis of all nitrogen-containing-compounds of the cell and in particular the amino acids. In plants, there is no evidence that the other product aspartate is further metabolized to phosphoenolpyruvate as depicted in the MetaCyc human pathway (asparagine degradation I).
